Polyunsaturated fatty acid biosynthesis in Cochlearius cochlearius

Class: Lipid metabolism. Proteins placed by automatic annotation (unreviewed entries).

Other members. Genes: Fads1_1 (COCCOC_R01515, A0A7K8PCD6)
